EMBL GEMs Petrimonas mucosa: genome-scale metabolic model of Petrimonas mucosa
Built automatically with CarveMe from the RefSeq genome (Machado et al. 2018, PMID 30192979).

The model has 1400 reactions, 1044 metabolites and 560 genes. Metabolites by compartment: cytosol 717, periplasm 167, extracellular space 160.
The model file names no subsystems; reactions are grouped by the subsystem or pathway that their identifiers have in BiGG, VMH, KEGG or MetaCyc, so a group may be only a fragment of its pathway.

Subsystems (reactions, genes):
- Exchange and demand reactions: 155, 0
- Cell Envelope Biosynthesis: 132, 34
- Nucleotide Salvage Pathway: 92, 40
- Transport, Inner Membrane: 91, 29
- Cofactor and Prosthetic Group Biosynthesis: 88, 75
- Alternate Carbon Metabolism: 81, 75
- Glycerophospholipid metabolism: 79, 11
- Transport, Outer Membrane Porin: 75, 3
- Transport: 50, 27
- Inorganic Ion Transport and Metabolism: 33, 16
- Membrane Lipid Metabolism: 32, 10
- Transport, extracellular: 32, 11
- Murein Recycling: 28, 14
- Tyrosine, Tryptophan, and Phenylalanine Metabolism: 23, 26
- Purine and Pyrimidine Biosynthesis: 21, 21
- Arginine and proline metabolism: 19, 15
- Transport, Outer Membrane: 16, 5
- Glycolysis / Gluconeogenesis: 16, 26
- Valine, leucine, and isoleucine metabolism: 15, 11
- Methionine Metabolism: 14, 9
- Lipopolysaccharide Biosynthesis / Recycling: 14, 9
- Murein Biosynthesis: 13, 6
- Threonine and Lysine Metabolism: 13, 13
- Oxidative Phosphorylation: 13, 12
- Pentose phosphate pathway: 13, 11
- Cysteine Metabolism: 12, 10
- Reactions with no subsystem: 12, 8
- Citric Acid Cycle: 10, 14
- Folate Metabolism: 10, 9
- Histidine metabolism: 10, 9
- Amino Acid Metabolism: 9, 7
- Alanine and Aspartate Metabolism: 9, 10
- Glycine and Serine Metabolism: 9, 12
- Nitrogen metabolism: 7, 6
- 4 hydroxyphenylacetate catabolism: 6, 2
- Mannan Metabolism: 6, 2
- Glutamate metabolism: 6, 8
- NAD Metabolism: 6, 6
- Aromatic Compound degradation: 5, 0
- Pyruvate metabolism: 4, 5
- Lysine biosynthesis: 4, 3
- TCA cycle: 4, 6
- Butanoate metabolism: 4, 4
- Fructose and mannose metabolism: 4, 4
- Energy Metabolism: 4, 3
- Central Metabolism: 4, 6
- Anaplerotic Reactions: 4, 5
- Lipids: 3, 3
- Fatty Acid Degradation: 3, 2
- Nucleotide Metabolism: 3, 3
- Methylglyoxal Metabolism: 3, 4
- Carbohydrates and related molecules: 3, 2
- Pyrimidine metabolism: 3, 3
- Fatty acid activation: 3, 2
- Galactose metabolism: 3, 1
- Glycine, serine, alanine, and threonine metabolism: 3, 4
- Fatty acid synthesis: 3, 2
- Tyrosine metabolism: 2, 1
- Propanoate metabolism: 2, 4
- Tryptophan metabolism: 2, 1
- Purine metabolism: 2, 1
- Starch and sucrose metabolism: 2, 2
- Folate biosynthesis: 2, 2
- Riboflavin metabolism: 2, 2
- Glucan Metabolism: 2, 2
- Nitrite metabolism: 2, 2
- Laminarine Metabolism: 2, 2
- Biomass and maintenance functions: 2, 3
- Gluconeogenesis: 2, 1
- Fatty Acid Metabolism: 2, 0
- Respiration: 2, 2
- Xylan Metabolism: 2, 1
- Ubiquinone and other terpenoid-quinone biosynthesis: 1, 1
- Alternate Carbon, Butanediol Metabolism: 1, 4
- Nucleotides: 1, 1
- IMP Biosynthesis: 1, 1
- Phenylalanine, tyrosine and tryptophan biosynthesis: 1, 2
- Coenzymes and prosthetic groups: 1, 0
- Pyrimidine catabolism: 1, 2
- Phosphate and sulfur: 1, 0
- Membrane bioenergetics: 1, 1
- Respiratory chain: 1, 2
- Glycine, serine and threonine metabolism: 1, 0
- One carbon pool by folate: 1, 1
- Calvin cycle/Pentose phosphate pathway: 1, 1
- Glutathione metabolism: 1, 1
- Amino acids and related molecules: 1, 1
- Fatty acid elongation: 1, 2
- Terpenoid backbone biosynthesis: 1, 1
- Inositol phosphate metabolism: 1, 0
- Nicotinate and nicotinamide metabolism: 1, 1
- Nitrate Reduction Pathway: 1, 0
- Aromatic Acid Breakdown: 1, 1
- Vitamins and Cofactor Biosynthesis: 1, 1
- Vitamin B6 metabolism: 1, 2
- Pyridoxine Metabolism: 1, 1
- Raffinose Metabolism: 1, 1
- Alternate Carbon source: 1, 0
- PEP-dependent transporter: 1, 0
- Cofactor Metabolism: 1, 0
- Glyoxylate and dicarboxylate metabolism: 1, 0
- Oxidoreduction of electron transfer metabolites: 1, 0
- SUC transport: 1, 0
- Lipopolysaccharide biosynthesis: 1, 1
- Cofactor and Prosthetic Group Metabolism: 1, 3

Biomass reaction Biomass reaction: 0.000215957 10-Formyltetrahydrofolate + 0.497466 L-Alanine + 0.000215957 S-Adenosyl-L-methionine + 0.286451 L-Arginine + 0.233442 L-Asparagine + 0.233442 L-Aspartate + 52.4155 ATP + 0.00504062 Calcium + 0.00504062 Chloride + 0.000557809 Coenzyme A + 9.68419e-05 Co2+ + 0.129292 CTP + 0.000686609 Cu2+ + 0.0886878 L-Cysteine + 0.0253397 DATP + 0.0261638 DCTP + 0.0261638 DGTP + 0.0253397 DTTP + 0.000215957 Flavin adenine dinucleotide oxidized + 0.00650293 Fe2+ + 0.00756142 Fe3+ + 0.254849 L-Glutamine + 0.254849 L-Glutamate + 0.59329 Glycine + 0.208303 GTP + 47.0666 H2O + 0.0917461 L-Histidine + 0.281354 L-Isoleucine + 0.189029 Potassium + 0.436303 L-Leucine + 0.332324 L-Lysine + 0.148832 L-Methionine + 0.00840103 Magnesium + 0.000215957 5,10-Methylenetetrahydrofolate + 0.000669178 Mn2+ + 9.68419e-05 Menaquinol 8 + 0.00177318 Nicotinamide adenine dinucleotide + 0.000432883 Nicotinamide adenine dinucleotide phosphate + 0.179414 L-Phenylalanine + 0.214074 L-Proline + 0.000215957 Pyridoxal 5'-phosphate + 0.000215957 Riboflavin + 0.208977 L-Serine + 0.004201 Sulfate + 0.000215957 5,6,7,8-Tetrahydrofolate + 0.000215957 Thiamine diphosphate + 0.245675 L-Threonine + 0.0550478 L-Tryptophan + 0.133541 L-Tyrosine + 0.0968419 Undecaprenyl-diphospho-N-acetylmuramoyl-(N-acetylglucosamine)-L-ala-D-glu-meso-2,6-diaminopimeloyl-D-ala-D-ala + 0.139553 UTP + 0.409798 L-Valine + 0.000330231 Zinc => 52.2462 ADP + 52.2462 H+ + 52.242 Phosphate + 0.749462 Diphosphate